Organism: Casuarius casuarius. Proteins placed by automatic annotation (unreviewed entries).

Sub-pathway: hypotaurine from L-cysteine
Step 1 of 2: cysteine dioxygenase (EC 1.13.11.20). Genes: Cdo1 (CASCAS_R01275, A0A7K8NFG6)
  L-cysteine + O2 = 3-sulfino-L-alanine + H(+) [RHEA:20441]

Pathway: taurine biosynthesis (organosulfur biosynthesis) in Casuarius casuarius.
